Organism: Sitophilus oryzae. Proteins placed by automatic annotation (unreviewed entries).

Member: tetrahydrofolate synthase (EC 6.3.2.17). Genes: LOC115880567 (A0A6J2XS40)
  (6S)-5,6,7,8-tetrahydrofolyl-(gamma-L-Glu)(n) + L-glutamate + ATP = (6S)-5,6,7,8-tetrahydrofolyl-(gamma-L-Glu)(n+1) + ADP + phosphate + H(+) [RHEA:10580]

Pathway: tetrahydrofolylpolyglutamate biosynthesis (cofactor biosynthesis) in Sitophilus oryzae.
